A KEGG organism pathway
Organism: Nocardioidaceae bacterium TYQ2 (Prokaryotes > Bacteria > Actinomycetota > unclassified Nocardioidaceae)
Projected from a reference pathway through KEGG orthologs, so not all of it need apply to this organism.

## Reactions
* 2-Oxo-3-hydroxy-4-phosphobutanoate <=> O-Phospho-4-hydroxy-L-threonine. O-Phospho-4-hydroxy-L-threonine + 2-Oxoglutarate <=> 2-Oxo-3-hydroxy-4-phosphobutanoate + L-Glutamate (R05085, EC 2.6.1.52). Catalysed by phosphoserine aminotransferase: KLP28_10940.
* Pyridoxine phosphate => Pyridoxal phosphate. Pyridoxine phosphate + Oxygen <=> Hydrogen peroxide + Pyridoxal phosphate (R00278, EC 1.4.3.5). Catalysed by pyridoxamine 5'-phosphate oxidase: pdxH (KLP28_10975).
* D-Ribose 5-phosphate + D-Glyceraldehyde 3-phosphate + L-Glutamine => Pyridoxal phosphate. D-Ribose 5-phosphate + D-Glyceraldehyde 3-phosphate + L-Glutamine <=> Pyridoxal phosphate + L-Glutamate + 3 H2O + Orthophosphate (R10089, EC 4.3.3.6). Catalysed by pyridoxal 5'-phosphate synthase pdxS subunit: pdxS (KLP28_00360); pyridoxal 5'-phosphate synthase pdxT subunit: pdxT (KLP28_00335).
* O-Phospho-4-hydroxy-L-threonine => 4-Hydroxy-L-threonine. O-Phospho-4-hydroxy-L-threonine + H2O <=> 4-Hydroxy-L-threonine + Orthophosphate (R05086, EC 4.2.3.1). Catalysed by threonine synthase: KLP28_10730, KLP28_14630.
* Pyridoxine <=> Pyridoxal. Pyridoxine + Oxygen <=> Pyridoxal + Hydrogen peroxide (R01711, EC 1.4.3.5). Catalysed by pyridoxamine 5'-phosphate oxidase: pdxH.
* Pyridoxamine phosphate => Pyridoxal phosphate. Pyridoxamine phosphate + H2O + Oxygen <=> Pyridoxal phosphate + Ammonia + Hydrogen peroxide (R00277, EC 1.4.3.5). Catalysed by pyridoxamine 5'-phosphate oxidase: pdxH.
* Pyridoxamine <=> Pyridoxal. Pyridoxamine + H2O + Oxygen <=> Pyridoxal + Ammonia + Hydrogen peroxide (R01710, EC 1.4.3.5). Catalysed by pyridoxamine 5'-phosphate oxidase: pdxH.

The pathway described above: Vitamin B6 metabolism - Nocardioidaceae bacterium TYQ2
KEGG pathway nbt00750
Class: Metabolism > Metabolism of cofactors and vitamins

## Modules complete in this genome
* Pyridoxal phosphate biosynthesis, R5P + glyceraldehyde-3P + glutamine => pyridoxal-P (M00916)
